Organism: Capsicum annuum
Source: CannuumCyc enzyme list, placed on PMN pathways by enzyme name (computationally predicted pathway/genome database)

Steps:
1. H+ + H2O + cytidine => uridine + ammonium (EC 3.5.4.5)
   enzyme: cytidine deaminase, encoded by CA06g27650, CA04g19910
2. uridine + H2O => D-ribofuranose + uracil (EC 3.2.2.3)
   enzyme: uridine nucleosidase, encoded by CA10g16570, CA09g00730

Genes (4): CA06g27650, CA04g19910, CA10g16570, CA09g00730

Pathway name: pyrimidine ribonucleosides salvage II

Identifier: PWY-6556
Pathway class: Pyrimidine Nucleotide Salvage; Pyrimidine Ribonucleoside Degradation
Part of: superpathway of pyrimidine ribonucleosides salvage
Evidence in the reference record: experimental

Summary (from the reference record of this pathway):
In plants, the pyrimidine nucleoside cytidine is first deaminated by cytidine deaminase to uridine [PMID 10024464, 10469156]. Uridine, also a pyrimidine nucleoside, is hydrolyzed by uridine nucleosidase to free the pyrimidine base uracil by removal of the sugar ribose group [PMID 19293370]. Both uracil and uridine can be scavenged to pyrimidine nucleotide via a salvage pathway. Alternatively, uracil can be further degraded to beta-alanine by releasing NH3 and CO2 in a three step reductive pathway (uracil degradation II (reductive)). Beta-alanine is a precursor of pentothenate and coenzyme A. In contrast, in E. coli and mammals, uridine is converted by uridine phosphorylase to the free uracil base and a phosphorylated ribose (pyrimidine ribonucleosides degradation I).
